Organism: Dioscorea dumetorum
Source: MapMan bin assignment (PLAZA 5.0)

Genes assigned to this bin (12):
DDU550G0519, DDU506G0038, DDU003G0013, DDU743G0138, DDU165G0008, DDU050G0007, DDU500G0439, DDU102G0012, DDU174G0014, DDU500G0423, DDU845G0031, DDU556G0265

MapMan bin: Phytohormone action > strigolactone > perception and signal transduction > signal modulator (SMXL)
Identifier: 11.9.2.3
Parent bin: Phytohormone action > strigolactone > perception and signal transduction
